Organism: Legionella spiritensis. Proteins placed by automatic annotation (unreviewed entries).

Member: preQ1 synthase (EC 1.7.1.13). Genes: queF (Lspi_0726, A0A0W0Z817)
  7-aminomethyl-7-carbaguanine + 2 NADP(+) = 7-cyano-7-carbaguanine + 2 NADPH + 3 H(+) [RHEA:13409]
Member: S-adenosylmethionine:tRNA ribosyltransferase-isomerase (EC 2.4.99.17). Genes: queA (Lspi_0416, A0A0W0Z9A3)
  7-aminomethyl-7-carbaguanosine(34) in tRNA + S-adenosyl-L-methionine = epoxyqueuosine(34) in tRNA + adenine + L-methionine + 2 H(+) [RHEA:32155]
Member: epoxyqueuosine reductase (EC 1.17.99.6). Genes: queH (Lspi_0748, A0A0W0Z884)
  epoxyqueuosine(34) in tRNA + AH2 = queuosine(34) in tRNA + A + H2O [RHEA:32159]

Pathway: tRNA-queuosine biosynthesis (trna modification) in Legionella spiritensis.
